A KEGG organism pathway
Organism: Deinococcus wulumuqiensis (Prokaryotes > Bacteria > Deinococcota > Deinococcus)
Derived from the reference map by orthology, which does not show that the pathway is active here.

Reaction sequence 1 (genes listed for only part of it)
1. Glycine => L-Serine. 5,10-Methylenetetrahydrofolate + Glycine + H2O <=> Tetrahydrofolate + L-Serine (R00945, EC 2.1.2.1). Catalysed by glycine hydroxymethyltransferase: DVJ83_11295.
2. L-Serine => Hydroxypyruvate. L-Serine + Glyoxylate <=> Hydroxypyruvate + Glycine (R00588, EC 2.6.1.45). Catalysed by alanine-glyoxylate transaminase / serine-glyoxylate transaminase / serine-pyruvate transaminase: DVJ83_04095.
3. Hydroxypyruvate => D-Glycerate. Reaction R01388. No gene is listed for this step.
4. D-Glycerate => 2-Phospho-D-glycerate. Reaction R08572. No gene is listed for this step.
5. 2-Phospho-D-glycerate <=> Phosphoenolpyruvate. 2-Phospho-D-glycerate <=> Phosphoenolpyruvate + H2O (R00658, EC 4.2.1.11). Catalysed by enolase 1/2/3: DVJ83_11095.
6. Phosphoenolpyruvate => Oxaloacetate. Orthophosphate + Oxaloacetate <=> H2O + Phosphoenolpyruvate + CO2 (R00345, EC 4.1.1.31). Catalysed by phosphoenolpyruvate carboxylase: DVJ83_04835.
7. Oxaloacetate => (S)-Malate. (S)-Malate + NAD+ <=> Oxaloacetate + NADH + H+ (R00342, EC 1.1.1.37). Catalysed by malate dehydrogenase: DVJ83_12780.
8. (S)-Malate => L-Malyl-CoA. Reaction R01256. No gene is listed for this step.
9. L-Malyl-CoA => Glyoxylate. Reaction R00473. No gene is listed for this step.
10. Glyoxylate => Glycine. Reaction R00588 (DVJ83_04095), as in step 2 of reaction sequence 1.

Reaction sequence 2 (genes listed for only part of it)
1. D-Ribulose 5-phosphate + Formaldehyde => D-arabino-Hex-3-ulose 6-phosphate. Reaction R05338. No gene is listed for this step.
2. D-arabino-Hex-3-ulose 6-phosphate => D-Fructose 6-phosphate. Reaction R05339. No gene is listed for this step.
3. D-Fructose 6-phosphate => D-Fructose 1,6-bisphosphate. ATP + D-Fructose 6-phosphate <=> ADP + D-Fructose 1,6-bisphosphate (R00756, EC 2.7.1.11). Catalysed by 6-phosphofructokinase 1: pfkA (DVJ83_08045).
4. D-Fructose 1,6-bisphosphate <=> D-Glyceraldehyde 3-phosphate. D-Fructose 1,6-bisphosphate <=> Glycerone phosphate + D-Glyceraldehyde 3-phosphate (R01068, EC 4.1.2.13). Catalysed by fructose-bisphosphate aldolase, class II: fba (DVJ83_03105).

Further reactions
- Acetate <=> Acetyl phosphate. ATP + Acetate <=> ADP + Acetyl phosphate (R00315, EC 2.7.2.1). Catalysed by acetate kinase: DVJ83_10845.
- Acetyl phosphate <=> Acetyl-CoA. Acetyl-CoA + Orthophosphate <=> CoA + Acetyl phosphate (R00230, EC 2.3.1.8). Catalysed by phosphate acetyltransferase: DVJ83_11505.
- Acetate <=> Acetyl-CoA. ATP + Acetate + CoA <=> AMP + Diphosphate + Acetyl-CoA (R00235, EC 6.2.1.1). Catalysed by acetyl-CoA synthetase: acs (DVJ83_10175).
- (2R)-O-Phospho-3-sulfolactate => (2R)-3-Sulfolactate. (2R)-O-Phospho-3-sulfolactate + H2O <=> (2R)-3-Sulfolactate + Orthophosphate (R05789, EC 3.1.3.71). Catalysed by 2-phosphosulfolactate phosphatase: DVJ83_04320.
- (2R)-3-Sulfolactate => 3-Sulfopyruvate. (2R)-3-Sulfolactate + NAD+ <=> 3-Sulfopyruvate + NADH + H+ (R07136, EC 1.1.1.37). Catalysed by malate dehydrogenase: DVJ83_12780.
- D-Fructose 1,6-bisphosphate => D-Fructose 6-phosphate. D-Fructose 1,6-bisphosphate + H2O <=> D-Fructose 6-phosphate + Orthophosphate (R00762, EC 3.1.3.11). Catalysed by fructose-1,6-bisphosphatase II: glpX (DVJ83_01350).
- 3-Phospho-D-glycerate => 3-Phosphonooxypyruvate. 3-Phospho-D-glycerate + NAD+ <=> 3-Phosphonooxypyruvate + NADH + H+ (R01513, EC 1.1.1.95). Catalysed by D-3-phosphoglycerate dehydrogenase / 2-oxoglutarate reductase: DVJ83_04820.
- L-Serine => 5,10-Methylenetetrahydromethanopterin. L-Serine + 5,6,7,8-Tetrahydromethanopterin <=> 5,10-Methylenetetrahydromethanopterin + Glycine + H2O (R09099, EC 2.1.2.1). Catalysed by glycine hydroxymethyltransferase: DVJ83_11295.
- 2-Phospho-D-glycerate <=> 3-Phospho-D-glycerate (R01518, EC 5.4.2.11, 5.4.2.12). Catalysed by 2,3-bisphosphoglycerate-dependent phosphoglycerate mutase: DVJ83_08200, DVJ83_10635; 2,3-bisphosphoglycerate-dependent phosphoglycerate mutase: DVJ83_12525; 2,3-bisphosphoglycerate-independent phosphoglycerate mutase: DVJ83_08795.
- Formate => CO2. Formate + NAD+ <=> H+ + CO2 + NADH (R00519, EC 1.17.1.9). Catalysed by formate dehydrogenase major subunit: DVJ83_03995.
- Pyruvate => Phosphoenolpyruvate. ATP + Pyruvate + H2O <=> AMP + Phosphoenolpyruvate + Orthophosphate (R00199, EC 2.7.9.2). Catalysed by pyruvate, water dikinase: ppsA (DVJ83_02670).
- Formaldehyde => Formate. Formaldehyde + NAD+ + H2O <=> Formate + NADH + H+ (R00604, EC 1.2.1.46). Catalysed by glutathione-independent formaldehyde dehydrogenase: DVJ83_08665.
- (R)-(Homo)2-citrate => cis-(Homo)2-aconitate. (R)-(Homo)2-citrate <=> cis-(Homo)2-aconitate + H2O (R10392, EC 4.2.1.114). Catalysed by methanogen homoaconitase large subunit: DVJ83_05635; methanogen homoaconitase small subunit: DVJ83_05640.
- cis-(Homo)2-aconitate => (-)-threo-Iso(homo)2-citrate. cis-(Homo)2-aconitate + H2O <=> (-)-threo-Iso(homo)2-citrate (R10393, EC 4.2.1.114). Catalysed by methanogen homoaconitase large subunit: DVJ83_05635; methanogen homoaconitase small subunit: DVJ83_05640.
- (R)-(Homo)3-citrate => cis-(Homo)3-aconitate. (R)-(Homo)3-citrate <=> cis-(Homo)3-aconitate + H2O (R10395, EC 4.2.1.114). Catalysed by methanogen homoaconitase large subunit: DVJ83_05635; methanogen homoaconitase small subunit: DVJ83_05640.
- cis-(Homo)3-aconitate => (-)-threo-Iso(homo)3-citrate. cis-(Homo)3-aconitate + H2O <=> (-)-threo-Iso(homo)3-citrate (R10396, EC 4.2.1.114). Catalysed by methanogen homoaconitase large subunit: DVJ83_05635; methanogen homoaconitase small subunit: DVJ83_05640.

The pathway described above: Methane metabolism - Deinococcus wulumuqiensis
KEGG pathway dwu00680
Class: Metabolism > Energy metabolism
